GDP-L-fucose biosynthesis via de novo pathway in Lottia gigantea

Class: Nucleotide-sugar biosynthesis. Proteins placed by automatic annotation (unreviewed entries).

Other members. Genes: LOTGIDRAFT_215196 (V3ZU88), LOTGIDRAFT_205768 (V4BKZ0)
